Pathway: Peroxisome - Brevipalpus obovatus
KEGG pathway bobo04146
Organism: Brevipalpus obovatus (Eukaryotes > Animals > other Arthropods > Chelicerates)
Genes are placed on KEGG's reference pathway by orthology. The organism may not use every step.
Only part of this genome's gene assignments is listed here.
Class: Cellular Processes > Transport and catabolism

[Genes]
- 141854853: peroxisomal acyl-coenzyme A oxidase 3-like [K00232; EC 1.3.3.6]
- Abcd1 (141849906): ATP-binding cassette, subfamily D (ALD), member 2 [K05676; EC 7.6.2.4]
- Abcd3 (141857025): ATP-binding cassette, subfamily D (ALD), member 3 [K05677; EC 7.6.2.4]
